Responses to stimuli: biotic stimuli and stresses

Organism: Arachis hypogaea
Source: Plant Reactome R-AHY-9612650; GO: response to stimulus (GO:0050896)

Inferred computationally, by protein orthology, from the curated rice pathway; names of forms and residue numbers follow that pathway's proteins.

Contains the pathways:
- Recognition of fungal and bacterial pathogens and immunity response

Participating genes (sub-pathways included) (33): LOC112695477, LOC112695536, LOC112702231, LOC112706701, LOC112706707, LOC112727687, LOC112736629, LOC112736638, LOC112742084, LOC112746940, LOC112758105, LOC112758207, LOC112763670, LOC112764357, LOC112770701, LOC112771431, LOC112776366, LOC112787638, LOC112787833, LOC112795612, LOC112796814, arahy.Tifrunner.gnm2.ann2.Ah05g335000, arahy.Tifrunner.gnm2.ann2.Ah07g054000, arahy.Tifrunner.gnm2.ann2.Ah07g069500, arahy.Tifrunner.gnm2.ann2.Ah07g069600, arahy.Tifrunner.gnm2.ann2.Ah14g019800, arahy.Tifrunner.gnm2.ann2.Ah14g064100, arahy.Tifrunner.gnm2.ann2.Ah15g460800, arahy.Tifrunner.gnm2.ann2.Ah17g075500, arahy.Tifrunner.gnm2.ann2.Ah17g075800, arahy.Tifrunner.gnm2.ann2.Ah17g076000, arahy.Tifrunner.gnm2.ann2.Ah17g076100, arahy.Tifrunner.gnm2.ann2.Ah19g418100